D-ribose degradation in Streptomyces echinatus

Class: Carbohydrate metabolism. Proteins placed by automatic annotation (unreviewed entries).

Sub-pathway: D-ribose 5-phosphate from beta-D-ribopyranose
Step 1 of 2: D-ribose pyranase (EC 5.4.99.62). Genes: rbsD (FHS34_000264, A0A7W9PN63)
  beta-D-ribopyranose = beta-D-ribofuranose [RHEA:25432]
Step 2 of 2: ribokinase (EC 2.7.1.15). Genes: rbsK (FHS34_000265, A0A7W9PND0), rbsK (FHS34_007332, A0A7W9Q1C5)
  D-ribose + ATP = D-ribose 5-phosphate + ADP + H(+) [RHEA:13697]
